Organism: Bacteroides sp. 1_1_14
Category: Metabolite Pathway / Metabolic
Propagated by homology from SMP0002069

Reactions among these elements
1. Succinyl-CoA <=> R-Methylmalonyl-CoA; catalysed by methylmalonyl-CoA mutase

Proteins
Methylmalonyl-CoA mutase

Genes in the diagram
HMPREF9007_00348

Compounds and other labels in the diagram
Acetyl-CoA; Adenosylcobalamin; Propionic acid; Propionyl-CoA; Protein; R-Methylmalonyl-CoA; S-Methylmalonyl-CoA; Succinic acid; Succinyl-CoA

Description
The degradation of propanoyl-CoA starts with propanoyl-CoA undergoing a decarboxylase reaction by reacting with hydrogen carbonate and ATP resulting in the release of a phosphate, an ADP, a hydrogen ion and an S-methylmalonyl-CoA. This compound in turn reacts through an epimerase reaction resulting in the release of a R-methylmalonyl-CoA. This compound in turn can undergo a reversible reaction through a methylmalonyl-CoA mutase resulting in the release of a succinyl-CoA. This compound can be converted back to R-methylmalonyl-CoA through a methylmalonyl-CoA mutase. Methylmalonyl-CoA can then be converted into propanoyl-CoA through a methylmalonyl CoA decarboxylase . This compound in turn reacts with a succinate through a propionyl-CoA succinate CoA transferase resulting in the release of a propanoate and a succinyl-CoA.

Pathway: Propanoyl-CoA Degradation (SMP0477589)